ABC transporters - Rhizobium croatiense
KEGG pathway rct02010
Organism: Rhizobium croatiense (Prokaryotes > Bacteria > Alphaproteobacteria > Rhizobium)
Derived from the reference map by orthology, which does not show that the pathway is active here.
Class: Environmental Information Processing > Membrane transport

[Interactions and regulation (reference wiring, genes placed by orthology)]
  Orthophosphate is linked to the complex of pstB + pstA + pstC + PYR68_00925 [pstS] (relation type not given).
  Orthophosphoric monoester is linked to the complex of phnC + phnE + phnD (relation type not given).
  Octopine/Nopaline is linked to the complex of PYR68_17390 [occQ] + PYR68_17395 [occM] + PYR68_17385 [occT] (relation type not given).
  Fe3+ is linked to the complex of PYR68_12070 [afuC]/PYR68_19295 [afuC] + PYR68_12075 [afuB]/PYR68_19290 [afuB] + PYR68_12080 [afuA]/PYR68_16485 [afuA]/PYR68_19285 [afuA] (relation type not given).
  Molybdate is linked to the complex of modC + modB + modA (relation type not given).
  L-Cystine is linked to the complex of PYR68_19030 [tcyC] + PYR68_19035 [tcyB] + PYR68_19040 [tcyA] (relation type not given).
  L-Amino acid is linked to the complex of PYR68_08000 [aapP] + PYR68_08005 [aapM]/PYR68_10940 [aapM] + PYR68_08010 [aapQ]/PYR68_10945 [aapQ] + PYR68_08015 [aapJ]/PYR68_10950 [aapJ] (relation type not given).
  Lipoprotein is linked to the complex of PYR68_06425 [lolD] + PYR68_06420 [lolC_E_F] (relation type not given).
  Putrescine is linked to the complex of PYR68_01915 [potI]/PYR68_17315 [potI] + PYR68_01905 [potG]/PYR68_17325 [potG] + PYR68_01900 [potF]/PYR68_17330 [potF] + PYR68_01910 [potH]/PYR68_17320 [potH] (relation type not given).
  Lipopolysaccharide is linked to the complex of lptB + lptG + lptF (relation type not given).
  Heme is linked to the complex of ccmA + ccmB + PYR68_18735 [ccmC] (relation type not given).
  Maltose/Maltodextrin is linked to ugpC group (ugpC, PYR68_12920 [malK], PYR68_16990 [malK], PYR68_06950 [msmX], PYR68_09065 [msmX], PYR68_10630 [msmX], PYR68_11080 [msmX], PYR68_11085 [msmX], PYR68_17125 [msmX], PYR68_18355 [msmX]) (relation type not given).
  Betaine/Choline/L-Proline is linked to the complex of choV + choW + PYR68_10815 [proX]/PYR68_13810 [proX] (relation type not given).
  Betaine/Choline/L-Proline is linked to the complex of PYR68_00630 [opuA]/PYR68_20020 [opuA] + PYR68_00625 [opuBD] group (PYR68_00625 [opuBD], PYR68_00635 [opuBD], PYR68_20025 [opuBD], PYR68_20030 [opuBD]) + PYR68_00640 [opuC]/PYR68_20035 [opuC] (relation type not given).
  Galactose oligosaccharide/Cyclomaltodextrin/Maltodextrin is linked to ugpC group (relation type not given).
  L-Valine/L-Leucine/L-Isoleucine is linked to the complex of PYR68_15000 [livF]/PYR68_15665 [livF] + PYR68_15005 [livG]/PYR68_15660 [livG] + livM/PYR68_15655 [livM] + PYR68_05670 [livH]/PYR68_15015 [livH]/PYR68_15650 [livH] + PYR68_03665 [livK] group (PYR68_03665 [livK], PYR68_09735 [livK], PYR68_13850 [livK], PYR68_14990 [livK], PYR68_15645 [livK]) (relation type not given).
  Melibiose/Raffinose/Isomaltotriose is linked to the complex of PYR68_06950 [msmX] group (ugpC, PYR68_06950 [msmX], PYR68_09065 [msmX], PYR68_10630 [msmX], PYR68_11080 [msmX], PYR68_11085 [msmX], PYR68_17125 [msmX], PYR68_18355 [msmX]) + PYR68_06095 [msmG]/PYR68_08675 [msmG]/PYR68_12930 [msmG] + PYR68_06090 [msmF]/PYR68_08670 [msmF]/PYR68_12935 [msmF] + PYR68_06085 [msmE]/PYR68_08665 [msmE]/PYR68_12940 [msmE] (relation type not given).
  Mannitol/D-Sorbitol is linked to the complex of ugpC group + PYR68_16995 [smoG] + PYR68_17000 [smoF] + PYR68_17005 [smoE] (relation type not given).
  Urea is linked to the complex of urtE + urtD + urtC + urtB + urtA (relation type not given).
  Sucrose/Maltose/alpha,alpha-Trehalose is linked to the complex of PYR68_01800 [aglE] + PYR68_06950 [msmX] group + PYR68_01810 [aglG] + PYR68_01805 [aglF] (relation type not given).
  Digalacturonate is linked to the complex of PYR68_08750 [aguG] + PYR68_08745 [aguF] + PYR68_08740 [aguE] (relation type not given).
  Oligopeptide is linked to the complex of PYR68_13895 [oppF] + PYR68_13890 [oppD] + PYR68_13885 [oppC] + PYR68_13880 [oppB] + PYR68_13875 [oppA] (relation type not given).
  Dipeptide/Heme/5-Aminolevulinate is linked to the complex of PYR68_02010 [dppF] + PYR68_02005 [dppD] + PYR68_02000 [dppC] + PYR68_01995 [dppB] + PYR68_01990 [dppA] (relation type not given).
  alpha,alpha-Trehalose/Maltose is linked to ugpC/PYR68_12920 [malK]/PYR68_16990 [malK] (relation type not given).
  Cellobiose is linked to PYR68_06950 [msmX] group (relation type not given).
  alpha-1,5-L-Arabinobiose/alpha-1,5-L-Arabinotriose/alpha-1,5-L-Arabinotetraose is linked to PYR68_06950 [msmX] group (relation type not given).
  Chitobiose is linked to PYR68_06950 [msmX] group (relation type not given).
  Phospholipid is linked to the complex of PYR68_10065 [mlaF] + PYR68_10070 [mlaE] + PYR68_10060 [mlaD] (relation type not given).
  D-Glucose/D-Mannose is linked to the complex of PYR68_06950 [msmX] group + PYR68_06945 [gtsC]/PYR68_10635 [gtsC]/PYR68_17130 [gtsC] + PYR68_06940 [gtsB]/PYR68_10640 [gtsB]/PYR68_17135 [gtsB] + PYR68_06935 [gtsA]/PYR68_10645 [gtsA]/PYR68_17140 [gtsA] (relation type not given).
  Adenosine/Inosine/Uridine is linked to the complex of PYR68_08830 [bmpA]/PYR68_20705 [bmpA] + PYR68_08825 [nupC]/PYR68_20720 [nupC] + PYR68_08815 [nupA]/PYR68_20710 [nupA] + PYR68_08820 [nupB]/PYR68_20715 [nupB] (relation type not given).
  Zinc cation is linked to the complex of PYR68_11985 [znuC] + znuB + znuA (relation type not given).
  L-Arabinose is linked to the complex of araG + araH + PYR68_17070 [araF] (relation type not given).
  D-Xylose is linked to the complex of PYR68_14280 [xylG] + PYR68_14275 [xylH] + xylF (relation type not given).
  AI-2/D-Ribose/D-Xylose is linked to the complex of PYR68_00670 [rbsA] group (PYR68_00670 [rbsA], PYR68_08970 [rbsA], PYR68_10325 [rbsA], PYR68_16820 [rbsA]) + PYR68_00665 [rbsC] group (PYR68_00665 [rbsC], PYR68_08975 [rbsC], PYR68_10315 [rbsC], PYR68_14330 [rbsC], PYR68_16815 [rbsC]) + PYR68_00675 [rbsB] group (PYR68_00675 [rbsB], PYR68_08965 [rbsB], PYR68_10320 [rbsB], PYR68_14345 [rbsB], PYR68_16810 [rbsB]) (relation type not given).
  D-Galactofuranose is linked to the complex of PYR68_08835 [ytfQ] + PYR68_08840 [ytfR] + yjfF/PYR68_08845 [ytfT] (relation type not given).
  Biotin is linked to the complex of PYR68_02920 [bioN] + PYR68_02925 [bioM] + PYR68_02915 [bioY] (relation type not given).
  D-Fructose is linked to the complex of PYR68_00550 [frcA] + PYR68_00545 [frcC] + PYR68_00540 [frcB] (relation type not given).
  Biotin is linked to PYR68_02915 [bioY] (relation type not given).
  sn-Glycerol 3-phosphate is linked to the complex of ugpC/PYR68_15235 [ugpC] + PYR68_11790 [ugpE]/PYR68_12165 [ugpE]/PYR68_15240 [ugpE] + PYR68_11795 [ugpA]/PYR68_12170 [ugpA]/PYR68_15245 [ugpA] + PYR68_11800 [ugpB]/PYR68_12175 [ugpB]/PYR68_15250 [ugpB] (relation type not given).
  myo-Inositol is linked to the complex of PYR68_04385 [inositol transport system ATP-binding protein]/PYR68_18940 [inositol transport system ATP-binding protein] + PYR68_04380 [inositol transport system permease protein]/PYR68_18945 [inositol transport system permease protein] + PYR68_04375 [inositol transport system substrate-binding protein]/PYR68_18935 [inositol transport system substrate-binding protein] (relation type not given).

[Genes]
  modA (PYR68_03115): molybdate ABC transporter substrate-binding protein [K02020]
  modA (PYR68_19385): molybdate ABC transporter substrate-binding protein [K02020]
  modB (PYR68_19390): molybdate ABC transporter permease subunit [K02018]
  modC (PYR68_19395): molybdenum ABC transporter ATP-binding protein [K02017; EC 7.3.2.5]
  PYR68_12080: ABC transporter substrate-binding protein [K02012]
  PYR68_16485: ABC transporter substrate-binding protein [K02012]
  PYR68_19285: iron ABC transporter substrate-binding protein [K02012]
  PYR68_12075: iron ABC transporter permease [K02011]
  PYR68_19290: iron ABC transporter permease [K02011]
  PYR68_12070: ABC transporter ATP-binding protein [K02010; EC 7.2.2.7]
  PYR68_19295: ABC transporter ATP-binding protein [K02010; EC 7.2.2.7]
  PYR68_01900: polyamine ABC transporter substrate-binding protein [K11073]
  PYR68_17330: polyamine ABC transporter substrate-binding protein [K11073]
  PYR68_01915: ABC transporter permease subunit [K11074]
  PYR68_17315: ABC transporter permease [K11074]
  PYR68_01910: ABC transporter permease subunit [K11075]
  PYR68_17320: ABC transporter permease subunit [K11075]
  PYR68_01905: ABC transporter ATP-binding protein [K11076; EC 7.6.2.16]
  PYR68_17325: ABC transporter ATP-binding protein [K11076; EC 7.6.2.16]
  PYR68_10815: glycine betaine ABC transporter substrate-binding protein [K02002]
  PYR68_13810: choline ABC transporter substrate-binding protein [K02002]
  choW (PYR68_13815): choline ABC transporter permease subunit [K02001]
  choV (PYR68_13820): choline ABC transporter ATP-binding protein [K02000; EC 7.6.2.9]
  PYR68_00640: ABC transporter substrate-binding protein [K05845]
  PYR68_20035: ABC transporter substrate-binding protein [K05845]
  PYR68_00625: ABC transporter permease [K05846]
  PYR68_00635: ABC transporter permease [K05846]
  PYR68_20025: ABC transporter permease subunit [K05846]
  PYR68_20030: ABC transporter permease [K05846]
  PYR68_00630: ABC transporter ATP-binding protein [K05847; EC 7.6.2.9]
  PYR68_20020: ATP-binding cassette domain-containing protein [K05847; EC 7.6.2.9]
  ugpC (PYR68_08755): sn-glycerol-3-phosphate ABC transporter ATP-binding protein UgpC [K10111; EC 7.5.2.-]
  PYR68_12920: ABC transporter ATP-binding protein [K10111; EC 7.5.2.-]
  PYR68_16990: ABC transporter ATP-binding protein [K10111; EC 7.5.2.-]
  ugpC (PYR68_18125): sn-glycerol-3-phosphate ABC transporter ATP-binding protein UgpC [K10111; EC 7.5.2.-]
  ugpC (PYR68_20170): sn-glycerol-3-phosphate ABC transporter ATP-binding protein UgpC [K10111; EC 7.5.2.-]
  PYR68_06950: ABC transporter ATP-binding protein [K10112; EC 7.5.2.-]
  ugpC (PYR68_08680): sn-glycerol-3-phosphate ABC transporter ATP-binding protein UgpC [K10112; EC 7.5.2.-]
  PYR68_09065: ABC transporter ATP-binding protein [K10112; EC 7.5.2.-]
  PYR68_10630: ABC transporter ATP-binding protein [K10112; EC 7.5.2.-]
  PYR68_11080: ABC transporter ATP-binding protein [K10112; EC 7.5.2.-]
  PYR68_11085: ABC transporter ATP-binding protein [K10112; EC 7.5.2.-]
  ugpC (PYR68_15285): sn-glycerol-3-phosphate ABC transporter ATP-binding protein UgpC [K10112; EC 7.5.2.-]
  PYR68_17125: ABC transporter ATP-binding protein [K10112; EC 7.5.2.-]
  ugpC (PYR68_17295): sn-glycerol-3-phosphate ABC transporter ATP-binding protein UgpC [K10112; EC 7.5.2.-]
  PYR68_18355: ABC transporter ATP-binding protein [K10112; EC 7.5.2.-]
  PYR68_06085: extracellular solute-binding protein [K10117]
  PYR68_08665: extracellular solute-binding protein [K10117]
  PYR68_12940: ABC transporter substrate-binding protein [K10117]
  PYR68_06090: sugar ABC transporter permease [K10118]
  PYR68_08670: sugar ABC transporter permease [K10118]
  PYR68_12935: sugar ABC transporter permease [K10118]
  PYR68_06095: carbohydrate ABC transporter permease [K10119]
  PYR68_08675: carbohydrate ABC transporter permease [K10119]
  PYR68_12930: carbohydrate ABC transporter permease [K10119]
  PYR68_17005: sugar ABC transporter substrate-binding protein [K10227]
  PYR68_17000: sugar ABC transporter permease [K10228]
  PYR68_16995: carbohydrate ABC transporter permease [K10229]
  PYR68_01800: ABC transporter substrate-binding protein [K10232]
  PYR68_01805: sugar ABC transporter permease [K10233]
  PYR68_01810: carbohydrate ABC transporter permease [K10234]
  ugpC (PYR68_01820): sn-glycerol-3-phosphate ABC transporter ATP-binding protein UgpC [K10235]
  PYR68_08740: ABC transporter substrate-binding protein [K17241]
  PYR68_08745: sugar ABC transporter permease [K17242]
  PYR68_08750: carbohydrate ABC transporter permease [K17243]
  chvE (PYR68_14240): sugar ABC transporter substrate-binding protein [K10546]
  gguB (PYR68_14230): sugar ABC transporter permease [K10547]
  gguA (PYR68_14235): sugar ABC transporter ATP-binding protein [K10548; EC 7.5.2.-]
  PYR68_10060: MlaD family protein [K02067]
  PYR68_10070: MlaE family lipid ABC transporter permease subunit [K02066]
  PYR68_10065: ABC transporter ATP-binding protein [K02065]
  PYR68_08830: BMP family ABC transporter substrate-binding protein [K07335]
  PYR68_20705: BMP family ABC transporter substrate-binding protein [K07335]
  PYR68_08820: ABC transporter permease [K23535]
  PYR68_20715: ABC transporter permease [K23535]
  PYR68_08825: ABC transporter permease [K23536]
  PYR68_20720: ABC transporter permease [K23536]
  PYR68_08815: ABC transporter ATP-binding protein [K23537]
  PYR68_20710: ABC transporter ATP-binding protein [K23537]
  PYR68_06935: ABC transporter substrate-binding protein [K17315]
  PYR68_10645: ABC transporter substrate-binding protein [K17315]
  PYR68_17140: ABC transporter substrate-binding protein [K17315]
  PYR68_06940: sugar ABC transporter permease [K17316]
  PYR68_10640: sugar ABC transporter permease [K17316]
  PYR68_17135: sugar ABC transporter permease [K17316]
  PYR68_06945: carbohydrate ABC transporter permease [K17317]
  PYR68_10635: carbohydrate ABC transporter permease [K17317]
  PYR68_17130: carbohydrate ABC transporter permease [K17317]
  PYR68_00675: ABC transporter substrate-binding protein [K10439]
  PYR68_08965: substrate-binding domain-containing protein [K10439]
  PYR68_10320: sugar ABC transporter substrate-binding protein [K10439]
  PYR68_14345: sugar-binding protein [K10439]
  PYR68_16810: substrate-binding domain-containing protein [K10439]
  PYR68_00665: ABC transporter permease [K10440]
  PYR68_08975: ABC transporter permease [K10440]
  PYR68_10315: ABC transporter permease [K10440]
  PYR68_14330: ABC transporter permease [K10440]
  PYR68_16815: ABC transporter permease [K10440]
  PYR68_00670: sugar ABC transporter ATP-binding protein [K10441; EC 7.5.2.7]
  PYR68_08970: sugar ABC transporter ATP-binding protein [K10441; EC 7.5.2.7]
  PYR68_10325: sugar ABC transporter ATP-binding protein [K10441; EC 7.5.2.7]
  PYR68_16820: sugar ABC transporter ATP-binding protein [K10441; EC 7.5.2.7]
  PYR68_17070: arabinose ABC transporter substrate-binding protein [K10537]
  araH (PYR68_17060): L-arabinose ABC transporter permease AraH [K10538]
  araG (PYR68_17065): L-arabinose ABC transporter ATP-binding protein AraG [K10539; EC 7.5.2.12]
  PYR68_08835: ABC transporter substrate-binding protein [K23508]
  PYR68_08845: ABC transporter permease [K23509]
  yjfF (PYR68_08850): sugar ABC transporter permease YjfF [K23509]
  PYR68_08840: sugar ABC transporter ATP-binding protein [K10820; EC 7.5.2.9]
  xylF (PYR68_14270): D-xylose ABC transporter substrate-binding protein [K10543]
  PYR68_14275: sugar ABC transporter permease [K10544]
  PYR68_14280: ATP-binding cassette domain-containing protein [K10545; EC 7.5.2.10]
  PYR68_00540: sugar ABC transporter substrate-binding protein [K10552]
  PYR68_00545: ABC transporter permease [K10553]
  PYR68_00550: ATP-binding cassette domain-containing protein [K10554]
  PYR68_04375: sugar ABC transporter substrate-binding protein [K17213]
  PYR68_18935: sugar ABC transporter substrate-binding protein [K17213]
  PYR68_04380: ABC transporter permease [K17214]
  PYR68_18945: ABC transporter permease [K17214]
  PYR68_04385: sugar ABC transporter ATP-binding protein [K17215]
  PYR68_18940: sugar ABC transporter ATP-binding protein [K17215]
  PYR68_11800: extracellular solute-binding protein [K05813]
  PYR68_12175: extracellular solute-binding protein [K05813]
  PYR68_15250: extracellular solute-binding protein [K05813]
  PYR68_11795: sugar ABC transporter permease [K05814]
  PYR68_12170: ABC transporter permease subunit [K05814]
  PYR68_15245: sugar ABC transporter permease [K05814]
  PYR68_11790: ABC transporter permease subunit [K05815]
  PYR68_12165: ABC transporter permease subunit [K05815]
  PYR68_15240: ABC transporter permease subunit [K05815]
  ugpC (PYR68_11785): sn-glycerol-3-phosphate ABC transporter ATP-binding protein UgpC [K05816; EC 7.6.2.10]
  PYR68_15235: sn-glycerol-3-phosphate import ATP-binding protein UgpC [K05816; EC 7.6.2.10]
  PYR68_00925: substrate-binding domain-containing protein [K02040]
  pstC (PYR68_00930): phosphate ABC transporter permease subunit PstC [K02037]
  pstA (PYR68_00935): phosphate ABC transporter permease PstA [K02038]
  pstB (PYR68_00940): phosphate ABC transporter ATP-binding protein PstB [K02036; EC 7.3.2.1]
  phnD (PYR68_20555): phosphonate ABC transporter substrate-binding protein [K02044]
  phnE (PYR68_20545): phosphonate ABC transporter, permease protein PhnE [K02042]
  phnE (PYR68_20550): phosphonate ABC transporter, permease protein PhnE [K02042]
  phnC (PYR68_20560): phosphonate ABC transporter ATP-binding protein [K02041; EC 7.3.2.2]
  PYR68_17385: transporter substrate-binding domain-containing protein [K10018]
  PYR68_17395: ABC transporter permease [K10019]
  PYR68_17390: ABC transporter permease [K10020]
  PYR68_08015: amino acid ABC transporter substrate-binding protein [K09969]
  PYR68_10950: amino acid ABC transporter substrate-binding protein [K09969]
  PYR68_08010: amino acid ABC transporter permease [K09970]
  PYR68_10945: amino acid ABC transporter permease [K09970]
  PYR68_08005: amino acid ABC transporter permease [K09971]
  PYR68_10940: amino acid ABC transporter permease [K09971]
  PYR68_08000: amino acid ABC transporter ATP-binding protein [K09972; EC 7.4.2.1]
  PYR68_19040: amino acid ABC transporter substrate-binding protein [K02424]
  PYR68_19035: amino acid ABC transporter permease [K10009]
  PYR68_19030: amino acid ABC transporter ATP-binding protein [K10010; EC 7.4.2.1]
  PYR68_03665: branched-chain amino acid ABC transporter substrate-binding protein [K01999]
  PYR68_09735: ABC transporter substrate-binding protein [K01999]
  PYR68_13850: branched-chain amino acid ABC transporter substrate-binding protein [K01999]
  PYR68_14990: branched-chain amino acid ABC transporter substrate-binding protein [K01999]
  PYR68_15645: ABC transporter substrate-binding protein [K01999]
  PYR68_05670: branched-chain amino acid ABC transporter permease [K01997]
  PYR68_15015: branched-chain amino acid ABC transporter permease LivH [K01997]
  PYR68_15650: branched-chain amino acid ABC transporter permease [K01997]
  livM (PYR68_15010): high-affinity branched-chain amino acid ABC transporter permease LivM [K01998]
  PYR68_15655: branched-chain amino acid ABC transporter permease [K01998]
  PYR68_15005: ABC transporter ATP-binding protein [K01995]
  PYR68_15660: ABC transporter ATP-binding protein [K01995]
  PYR68_15000: ABC transporter ATP-binding protein [K01996]
  PYR68_15665: ABC transporter ATP-binding protein [K01996]
  urtA (PYR68_14970): urea ABC transporter substrate-binding protein [K11959]
  urtB (PYR68_14965): urea ABC transporter permease subunit UrtB [K11960]
  urtC (PYR68_14960): urea ABC transporter permease subunit UrtC [K11961]
  urtD (PYR68_14955): urea ABC transporter ATP-binding protein UrtD [K11962]
  urtE (PYR68_14945): urea ABC transporter ATP-binding subunit UrtE [K11963]
  PYR68_13875: peptide ABC transporter substrate-binding protein [K15580]
  PYR68_13880: ABC transporter permease subunit [K15581]
  PYR68_13885: ABC transporter permease subunit [K15582]
  PYR68_13890: ABC transporter ATP-binding protein [K15583]
  PYR68_13895: ATP-binding cassette domain-containing protein [K10823]
  PYR68_01990: ABC transporter substrate-binding protein [K12368]
  PYR68_01995: ABC transporter permease subunit [K12369]
  PYR68_02000: ABC transporter permease subunit [K12370]
  PYR68_02005: ABC transporter ATP-binding protein [K12371]
  PYR68_02010: ABC transporter ATP-binding protein [K12372]
  PYR68_20635: extracellular solute-binding protein [K13893]
  PYR68_20640: microcin C ABC transporter permease YejB [K13894]
  PYR68_20645: ABC transporter permease [K13895]
  PYR68_20650: ABC transporter ATP-binding protein [K13896]
  znuA (PYR68_11990): zinc ABC transporter substrate-binding protein ZnuA [K09815]
  znuB (PYR68_11980): zinc ABC transporter permease subunit ZnuB [K09816]
  PYR68_11985: metal ABC transporter ATP-binding protein [K09817; EC 7.2.2.20]
  PYR68_02915: biotin transporter BioY [K03523]
  PYR68_02920: energy-coupling factor transporter transmembrane protein EcfT [K16783]
  PYR68_02925: ABC transporter ATP-binding protein [K16784; EC 7.6.2.-]
  PYR68_06420: lipoprotein-releasing ABC transporter permease subunit [K09808]
  PYR68_06425: ABC transporter ATP-binding protein [K09810; EC 7.6.2.-]
  ccmD (PYR68_18740): heme exporter protein CcmD [K02196]
  PYR68_18735: heme ABC transporter permease [K02195]
  ccmB (PYR68_18730): heme exporter protein CcmB [K02194]
  ccmA (PYR68_18725): heme ABC exporter ATP-binding protein CcmA [K02193; EC 7.6.2.5]
  lptF (PYR68_05560): LPS export ABC transporter permease LptF [K07091]
  lptG (PYR68_05555): LPS export ABC transporter permease LptG [K11720]
  lptB (PYR68_00230): LPS export ABC transporter ATP-binding protein [K06861; EC 7.5.2.5]
  PYR68_17900: ABC transporter permease [K09811]
  ftsE (PYR68_17895): cell division ATP-binding protein FtsE [K09812]
  PYR68_20615: ABC transporter ATP-binding protein [K11085; EC 7.5.2.6]
  PYR68_05365: ABC transporter ATP-binding protein/permease [K24821]
  PYR68_11425: ABC transporter ATP-binding protein [K18893]
  PYR68_13590: ABC transporter ATP-binding protein [K18893]
  PYR68_13600: ABC transporter ATP-binding protein [K18893]
  PYR68_03455: type I secretion system permease/ATPase [K12536]
  PYR68_14525: type I secretion system permease/ATPase [K12536]
  PYR68_00705: ABC transporter ATP-binding protein/permease [K02471]
  PYR68_19170: ABC transporter ATP-binding protein/permease [K02471]
